Hexose metabolism in Cochlearius cochlearius

Class: Carbohydrate metabolism. Proteins placed by automatic annotation (unreviewed entries).

Member: aldose 1-epimerase (EC 5.1.3.3). Genes: Galm (COCCOC_R12844, A0A7K8PQ51)
  alpha-D-glucose = beta-D-glucose [RHEA:10264]
  alpha-D-galactose = beta-D-galactose [RHEA:28675]
Member: hexokinase (EC 2.7.1.1); glucokinase (EC 2.7.1.2). Genes: Hk1_1 (COCCOC_R04755, A0A7K8PB52)
  D-glucose + ATP = D-glucose 6-phosphate + ADP + H(+) [RHEA:17825]
  a D-hexose + ATP = a D-hexose 6-phosphate + ADP + H(+) [RHEA:22740]
Member: hexokinase (EC 2.7.1.1); glucokinase (EC 2.7.1.2). Genes: Hk1_0 (COCCOC_R04749, A0A7K8PCQ5), Hk2_1 (COCCOC_R09392, A0A7K8PSA1), Gck (COCCOC_R08811, A0A7K8Q2R3)
  D-glucose + ATP = D-glucose 6-phosphate + ADP + H(+) [RHEA:17825]
  a D-hexose + ATP = a D-hexose 6-phosphate + ADP + H(+) [RHEA:22740]
  D-fructose + ATP = D-fructose 6-phosphate + ADP + H(+) [RHEA:16125]
Member: hexokinase (EC 2.7.1.1); glucokinase (EC 2.7.1.2). Genes: Hk2_0 (COCCOC_R01804, A0A7K8P689)
  D-glucose + ATP = D-glucose 6-phosphate + ADP + H(+) [RHEA:17825]
  a D-hexose + ATP = a D-hexose 6-phosphate + ADP + H(+) [RHEA:22740]
  D-fructose + ATP = D-fructose 6-phosphate + ADP + H(+) [RHEA:16125]
  D-mannose + ATP = D-mannose 6-phosphate + ADP + H(+) [RHEA:11028]
